Organism: Tarenaya hassleriana
Source: MapMan bin assignment (PLAZA 5.0)

Genes assigned to this bin (1):
- THA.LOC104804405

MapMan bin: RNA processing > organelle machinery > RNA modification > C-to-U RNA editing > PPR-type RNA editing factor activities > RNA editing factor (SLO2)
Identifier: 16.11.3.3.4.2
Parent bin: RNA processing > organelle machinery > RNA modification > C-to-U RNA editing > PPR-type RNA editing factor activities
